Organism: Oryza sativa ssp. japonica
Source: MapMan bin assignment (PLAZA 5.0)

Genes assigned to this bin (1):
- LOC4333731 (glycine-rich RNA-binding protein RZ1C)

MapMan bin: RNA processing > RNA chaperone activities > RNA chaperone (RZ1)
Identifier: 16.7.2
Parent bin: RNA processing > RNA chaperone activities
